Organism: Medicago truncatula
Source: MtruncatulaCyc table of 20230103 (computationally predicted pathway/genome database)

Reaction steps:
1. (2E,6E)-farnesyl diphosphate => (E,E)-α-farnesene + diphosphate (EC 4.2.3.46)
   enzyme: (E,E)-α-farnesene synthase, encoded by MtrunA17_Chr2g0281661, MtrunA17_Chr2g0281681, MtrunA17_Chr2g0281721, MtrunA17_Chr2g0281731, MtrunA17_Chr7g0217351, MtrunA17_Chr7g0217361
2. (2E,6E)-farnesyl diphosphate => (E)-β-farnesene + diphosphate (EC 4.2.3.47)
   no enzyme is linked to this step in the database
3. (2E,6E)-farnesyl diphosphate => (Z,E)-α-farnesene + diphosphate (EC 4.2.3)
   no enzyme is linked to this step in the database
   follows step 1

Genes (6): MtrunA17_Chr2g0281661, MtrunA17_Chr2g0281681, MtrunA17_Chr2g0281721, MtrunA17_Chr2g0281731, MtrunA17_Chr7g0217351, MtrunA17_Chr7g0217361

Pathway name: farnesene biosynthesis

Identifier: PWY-5725
Pathway class: Generation of Precursor Metabolites and Energy; Sesquiterpenoid Biosynthesis
Linked pathways: (2E,6E)-farnesyl diphosphate -> trans, trans-farnesyl diphosphate biosynthesis
Evidence in the reference record: experimental
References: PMID 15918888

Summary (from the reference record of this pathway):
Farnesenes are a group of closely related sesquiterpenoids and occur as α- and β- isomers. The α-farnesene can exist in four isomeric forms, (E,E)-α-farnesene, (E,Z), (Z,Z), and (Z,E)-α-farnesene, of these, the most abundant one is (E,E)-alpha;-farnesene. (E,E)-α-farnesene is produced by a number of plant tissues in response to herbivory, wounding, pathogen and general defense [PMID 15896363] and it is emitted as an attractant in codling moth and is a sex pheromone in mice [PMID 1798765]. There is also evidence for differential levels of α-farnesene emissions from the flowers of various ecotypes of Arabidopsis, but it is unclear whether this is the E,E or E,Z form of the compound [PMID 15918888]. (E)-β-farnesene is regarded as an alarm pheromone of aphids and wild potato (S. barthaultii) releases this compound from its trichomes as a defense against aphids. This compound can also be detected in the set of volatiles emitted from Arabidopsis flowers [PMID 15918888]. Biosynthesis of (E,E)-α-farnesene has been extensively studied in apples as they result in a serious physiological condition called scald, affecting the commercial aspects of fruit storage and saleability [PMID 14740213]. Accumulation of (E,E)-α-farnesene is in the the epidermal and hypodermal cell layers of fruits, and high levels are reported in the epicuticular coating of scald-susceptible apples during the first weeks of storage [PMID 14740213]. Farnesenes are synthesized via the mevalonate pathway I (eukaryotes and bacteria) through trans, trans-farnesyl diphosphate biosynthesis and the final rate limiting enzyme (farnesene synthase) converts (2E,6E)-farnesyl diphosphate into farnesene.
